Regulon: AA31G00129 targets (part 2 of 2)
Species: Aethionema arabicum
Database: PlantRegMap
Method: promoter scan with the factor's binding motif, no further support

Genes with the motif in their promoter, continued:
AA32G00552 AA44G00683 AA271G00009 AA53G00024 AA38G00029 AA6G00190 AA31G00471 AA5G00258 AA53G00296 AA53G01420 AA79G00029 AA18G00032 AA21G00212 AA22G00074 AA21G00200 AA198G00008 AA10G00263 AA54G00263 AA30G00005 AA32G00634 AA118G00012 AA80G00011 AA32G00304 AA25G00090 AA31G00775
AA68G00019 AA116G00003 AA57G00424 AA53G01094 AA93G00160 AA40G00176 AA453G00001 AA31G00418 AA96G00152 AA18G00228 AA39G00420 AA37G00186 AA655G00002 AA57G00483 AA41G00043 AA646G00001 AA79G00010 AA16G00033 AA39G00767 AA88G00015 AA29G00034 AA32G00951 AA18G00232 AA30G00285 AA46G00122
AA14G00051 AA25G00056 AA26G00322 AA19G00376 AA19G00439 AA3G00282 AA93G00249 AA53G00169 AA29G00289 AA79G00043 AA11G00006 AA26G00365 AA37G00135 AA10G00129 AA96G00073 AA26G00188 AA367G00003 AA27G00216 AA26G00329 AA57G00150 AA53G00575 AA53G00363 AA50G00053 AA1G00033 AA93G00167
AA61G00459 AA12G00222 AA72G00024 AA161G00007 AA33G00189 AA61G00618 AA30G00021 AA20G00116 AA21G00237 AA29G00073 AA53G00696 AA33G00203 AA56G00054 AA59G00028 AA154G00013 AA96G00021 AA4G00017 AA40G00455 AA40G00258 AA21G00177 AA26G00583 AA81G00043 AA40G00396 AA39G00342 AA46G00058
AA1024G00002 AA31G00491 AA22G00065 AA11G00037 AA87G00152 AA36G00011 AA19G00314 AA260G00002 AA11G00071 AA24G00029 AA39G00333 AA29G00178 AA15G00087 AA10G00012 AA54G00365 AA14G00006 AA60G00230 AA40G00416 AA10G00048 AA26G00155 AA44G00292 AA9G00120 AA167G00006 AA4G00019 AA32G01021
AA3G00208 AA161G00006 AA219G00008 AA133G00008 AA63G00057 AA54G00315 AA21G00416 AA30G00162 AA21G00549 AA61G00151 AA87G00202 AA32G00376 AA210G00005 AA32G00684 AA31G00513 AA26G00224 AA57G00356 AA12G00078 AA3G00247 AA63G00052 AA94G00013 AA39G00776 AA40G00649 AA235G00002 AA44G00146
AA110G00013 AA60G00291 AA32G01209 AA36G00018 AA3G00257 AA31G00072 AA1G00098 AA8G00361 AA3G00221 AA14G00003 AA52G00020 AA5G00205 AA31G00357 AA7G00083 AA8G00035 AA60G00204 AA59G00014 AA35G00054 AA52G00006 AA93G00256 AA31G00458 AA8G00194 AA15G00079 AA7G00133 AA10G00386
AA53G00028 AA69G00023 AA60G00083 AA268G00004 AA87G00357 AA32G01147 AA547G00003 AA4G00100 AA44G00565 AA26G00475 AA123G00133 AA26G00371 AA30G00016 AA36G00046 AA53G01408 AA4G00157 AA142G00001 AA32G00018 AA44G00024 AA26G00812 AA198G00023 AA44G00016 AA32G00899 AA19G00236 AA54G00168
AA198G00030 AA60G00216 AA218G00008 AA26G00634 AA32G01207 AA53G00898 AA1641G00001 AA32G00579 AA32G01139 AA1335G00002 AA61G00616 AA81G00051 AA1G00173 AA165G00004 AA29G00275 AA9G00097 AA154G00007 AA2G00093 AA53G00166 AA45G00018 AA19G00101 AA240G00007 AA10G00294 AA61G00656 AA19G00055
AA29G00241 AA54G00374 AA7G00126 AA78G00004 AA18G00009 AA3G00016 AA1G00030 AA39G00790 AA142G00003 AA768G00001 AA238G00002 AA228G00018 AA19G00215 AA19G00263 AA39G00453 AA57G00116 AA4G00262 AA343G00007 AA31G00773 AA22G00063 AA31G00158 AA26G00185 AA44G00045 AA1643G00001 AA40G00182
AA32G01069 AA10G00145 AA32G00175 AA54G00113 AA200G00007 AA1381G00001 AA14G00047 AA5G00034 AA20G00104 AA94G00009 AA38G00050 AA18G00034 AA53G01396 AA61G00072 AA53G01007 AA54G00110 AA61G00679 AA57G00503 AA61G00628 AA124G00013 AA26G00711 AA39G00320 AA39G00058 AA53G00010 AA96G00141
AA65G00169 AA32G00199 AA39G00118 AA6G00175 AA54G00015 AA858G00005 AA21G00560 AA40G00477 AA681G00002 AA72G00004 AA27G00118 AA8G00092 AA3G00220 AA39G00688 AA21G00088 AA341G00007 AA30G00028 AA26G00376 AA60G00007 AA44G00562 AA172G00004 AA43G00123 AA32G00395 AA61G00350 AA5G00002
AA65G00091 AA107G00004 AA318G00009 AA39G00397 AA41G00051 AA61G00071 AA308G00002 AA97G00026 AA362G00006 AA53G00452 AA61G00662 AA31G00093 AA53G01259 AA65G00306 AA65G00352 AA15G00069 AA11G00039 AA93G00113 AA65G00011 AA40G00487 AA61G00033 AA47G00043 AA44G00141 AA60G00201 AA124G00015
AA11G00011 AA53G00601 AA57G00404 AA93G00122 AA36G00031 AA189G00001 AA118G00005 AA43G00035 AA32G01033 AA31G00474 AA33G00075 AA32G00910 AA21G00297 AA246G00010 AA32G00351 AA30G00223 AA15G00272 AA66G00009 AA57G00095 AA4G00010 AA109G00027 AA39G00134 AA44G00671 AA20G00122 AA19G00419
AA644G00002 AA57G00376 AA40G00373 AA40G00390 AA32G00953 AA3G00269 AA9G00118 AA1G00107 AA53G00525 AA54G00116 AA53G00360 AA324G00005 AA32G00116 AA46G00142 AA123G00150 AA61G00014 AA21G00185 AA27G00055 AA21G00352 AA40G00587 AA105G00006 AA496G00003 AA43G00038 AA25G00071 AA12G00191
AA95G00003 AA9G00019 AA24G00060 AA44G00182 AA21G00497 AA53G00595 AA2G00071 AA8G00125 AA224G00007 AA112G00001 AA8G00095 AA18G00109 AA52G00061 AA3165G00003 AA60G00146 AA26G00799 AA25G00065 AA44G00673 AA39G00684 AA15G00159 AA16G00085 AA31G00048 AA57G00349 AA26G00116 AA19G00375
AA54G00200 AA131G00032 AA23G00064 AA87G00365 AA3G00178 AA15G00084 AA8G00093 AA4G00208 AA394G00001 AA1G00124 AA32G00966 AA10G00042 AA118G00070 AA1G00157 AA22G00062 AA198G00031 AA32G00114 AA275G00002 AA38G00019 AA10G00485 AA25G00059 AA25G00038 AA26G00300 AA52G00058 AA123G00002
AA208G00008 AA57G00242 AA54G00178 AA44G00612 AA31G00169 AA20G00124 AA44G00699 AA53G00352 AA8G00154 AA44G00033 AA32G00332 AA52G00050 AA39G00644 AA334G00001 AA127G00019 AA32G00734 AA39G00427 AA39G00301 AA33G00078 AA31G00395 AA21G00094 AA3G00195 AA102G00176 AA53G00796 AA1G00096
AA32G00027 AA48G00042 AA60G00257 AA32G00842 AA17G00089 AA61G00503 AA30G00060 AA20G00089 AA65G00322 AA1938G00002 AA681G00001 AA8G00352 AA32G00741 AA32G00105 AA54G00098 AA19G00108 AA39G00030 AA298G00002 AA3G00144 AA53G00309 AA94G00008 AA7G00092 AA53G00704 AA32G00012 AA40G00259
AA37G00097 AA2G00224 AA5G00244 AA60G00168 AA39G00654 AA21G00411 AA39G00777 AA53G00214 AA10G00166 AA2G00185 AA890G00001 AA32G00752 AA61G00366 AA3G00243 AA20G00093 AA87G00241 AA78G00047 AA14G00092 AA35G00003 AA53G01102 AA53G00932 AA87G00327 AA63G00016 AA9G00109 AA35G00016
AA5G00167 AA24G00032 AA7G00070 AA5G00175 AA14G00071 AA9G00152 AA32G01205 AA62G00003 AA172G00006 AA26G00566 AA65G00163 AA96G00132 AA133G00004 AA39G00762 AA13G00090 AA1186G00001 AA57G00149 AA41G00019 AA32G00146 AA428G00001 AA60G00209 AA39G00667 AA32G00008 AA36G00033 AA362G00007
AA57G00017 AA37G00099 AA16G00041 AA57G00488 AA20G00070 AA12G00213 AA46G00069 AA61G00369 AA44G00656 AA8G00112 AA4G00136 AA12G00089 AA87G00020 AA102G00236 AA61G00374 AA123G00174 AA57G00048 AA18G00031 AA33G00128 AA46G00034 AA10G00324 AA6G00306 AA427G00003 AA310G00002 AA32G00509
AA1938G00001 AA53G00030 AA94G00006 AA198G00009 AA32G00007 AA40G00510 AA19G00027 AA46G00150 AA39G00592 AA26G00476 AA53G01238 AA39G00660 AA44G00055 AA118G00031 AA37G00191 AA33G00081 AA4G00111 AA8G00153 AA3G00143 AA3G00085 AA8G00126 AA118G00018 AA32G00017 AA39G00331 AA18G00129
AA39G00773 AA93G00089 AA65G00083 AA18G00235 AA32G00751 AA123G00115 AA69G00031 AA39G00054 AA33G00213 AA51G00033 AA32G01216 AA53G00509 AA19G00367 AA57G00096 AA200G00004 AA26G00443 AA53G00600 AA57G00240 AA31G00244 AA87G00288 AA12G00114 AA29G00052 AA44G00253 AA32G00583 AA37G00126
AA44G00669 AA123G00056 AA29G00257 AA170G00002 AA38G00111 AA46G00082 AA40G00020 AA8G00190 AA33G00143 AA26G00166 AA33G00206 AA26G00618 AA32G00890 AA60G00282 AA102G00108 AA14G00104 AA32G00198 AA53G00137 AA1578G00001 AA46G00018 AA32G00891 AA14G00013 AA26G00409 AA123G00178 AA61G00495
AA33G00107 AA75G00004 AA32G01110 AA9G00126 AA111G00001 AA31G00307 AA2156G00002 AA57G00002 AA1G00085 AA10G00184 AA96G00168 AA87G00134 AA10G00438 AA26G00687 AA3G00232 AA32G00144 AA18G00127 AA105G00003 AA19G00344 AA96G00030 AA26G00378 AA57G00458 AA53G00581 AA29G00324 AA398G00001
AA44G00566 AA32G00238 AA6G00153 AA31G00154 AA86G00001 AA202G00006 AA248G00001 AA37G00148 AA89G00015 AA58G00006 AA53G01269 AA69G00007 AA2G00083 AA57G00097 AA131G00037 AA168G00036 AA8G00152 AA40G00436 AA86G00009 AA60G00185 AA61G00236 AA1290G00001 AA39G00317 AA428G00002 AA17G00096
AA57G00299 AA45G00021 AA160G00005 AA30G00071 AA26G00351 AA12G00225 AA40G00087 AA40G00286 AA87G00016 AA53G01256 AA12G00115 AA54G00224 AA2G00164 AA31G00842 AA44G00004 AA96G00055 AA33G00177 AA17G00094 AA7G00147 AA12G00180 AA27G00032 AA29G00019 AA42G00001 AA60G00079 AA53G01393
AA33G00247 AA4G00330 AA37G00011 AA87G00273 AA32G00594 AA80G00012 AA40G00025 AA53G00224 AA57G00398 AA43G00036 AA53G00051 AA20G00008 AA5G00097 AA26G00677 AA9G00056 AA10G00387 AA33G00034 AA26G00449 AA90G00006 AA11G00036 AA111G00011 AA72G00016 AA32G00087 AA76G00021 AA53G00445
AA26G00061 AA90G00049 AA43G00095 AA591G00001 AA54G00090 AA38G00033 AA27G00016 AA8G00357 AA31G00608 AA57G00498 AA26G00271 AA40G00294 AA598G00001 AA102G00191 AA39G00485 AA32G00168 AA25G00069 AA87G00196 AA49G00047 AA39G00556 AA5G00107 AA34G00045 AA87G00396 AA32G00841 AA61G00305
AA62G00061 AA10G00350 AA61G00386 AA65G00287 AA39G00548 AA68G00032 AA102G00117 AA6G00030 AA10G00464 AA40G00532 AA43G00017 AA26G00129 AA54G00322 AA128G00001 AA119G00007 AA26G00225 AA20G00091 AA32G00122 AA87G00258 AA17G00080 AA32G00592 AA29G00254 AA25G00037 AA53G00226 AA2G00118
AA32G00990 AA26G00193 AA13G00007 AA78G00046 AA32G00660 AA61G00648 AA57G00309 AA21G00366 AA102G00304 AA27G00210 AA22G00032 AA58G00031 AA32G00721 AA27G00214 AA44G00364 AA46G00158 AA19G00311 AA29G00320 AA93G00154 AA53G00942 AA53G00678 AA43G00099 AA102G00168 AA68G00014 AA39G00742
AA61G00326 AA37G00178 AA27G00199 AA15G00314 AA93G00157 AA46G00137 AA160G00008 AA33G00133 AA122G00003 AA28G00035 AA4G00049 AA44G00561 AA53G00207 AA54G00317 AA29G00256 AA29G00209 AA9G00041 AA56G00046 AA166G00005 AA31G00434 AA47G00004 AA44G00586 AA459G00001 AA26G00617 AA32G00036
AA93G00290 AA22G00059 AA61G00222 AA40G00154 AA35G00037 AA37G00026 AA6G00142 AA13G00016 AA53G00474 AA57G00418 AA102G00131 AA9G00087 AA15G00099 AA32G00755 AA52G00039 AA123G00062 AA53G01242 AA123G00077 AA228G00009 AA21G00149 AA79G00001 AA39G00073 AA53G00168 AA93G00030 AA39G00803
AA53G01306 AA9G00082 AA8G00082 AA32G00399 AA143G00002 AA3G00102 AA33G00021 AA30G00151 AA53G01343 AA11G00111 AA182G00003 AA123G00092 AA31G00270 AA40G00257 AA54G00389 AA44G00431 AA80G00002 AA48G00035 AA102G00320 AA863G00001 AA11G00092 AA44G00628 AA65G00316 AA54G00124 AA31G00478
AA31G00444 AA11G00007 AA68G00016 AA19G00005 AA40G00372 AA44G00068 AA82G00001 AA220G00002 AA60G00044 AA61G00680 AA53G00873 AA33G00134 AA29G00110 AA8G00079 AA26G00767 AA85G00011 AA53G01217 AA66G00012 AA19G00482 AA2G00050 AA65G00268 AA26G00060 AA3G00077 AA2G00156 AA32G00965
AA32G00874 AA16G00066 AA21G00158 AA37G00095 AA2G00228 AA53G00429 AA44G00065 AA200G00006 AA109G00001 AA9G00054 AA26G00069 AA53G01361 AA5G00053 AA39G00714 AA183G00008 AA1G00130 AA21G00220 AA26G00087 AA53G01096 AA9G00132 AA32G00932 AA19G00149 AA82G00018 AA5G00084 AA7G00129
AA32G00091 AA53G00240 AA40G00541 AA1G00043 AA61G00063 AA81G00061 AA17G00057 AA32G00266 AA29G00212 AA127G00002 AA21G00285 AA29G00291 AA65G00104 AA53G00167 AA40G00145 AA4G00265 AA427G00001 AA123G00099 AA168G00026 AA61G00545 AA53G00361 AA39G00402 AA6G00265 AA14G00037 AA87G00393
AA50G00059 AA8G00235 AA65G00081 AA134G00025 AA88G00013 AA3G00278 AA123G00163 AA41G00023 AA39G00429 AA18G00117 AA61G00669 AA9G00055 AA3G00037 AA32G00825 AA21G00180 AA32G00659 AA30G00358 AA32G01232 AA94G00010 AA3G00067 AA1G00039 AA539G00001 AA242G00006 AA6G00024 AA43G00014
AA19G00128 AA53G00644 AA8G00366 AA84G00006 AA34G00012 AA18G00167 AA5G00143 AA30G00046 AA90G00079 AA30G00329 AA32G00384 AA32G00710 AA19G00298 AA81G00052 AA61G00328 AA19G00253 AA257G00002 AA39G00645 AA19G00403 AA87G00224 AA766G00002 AA105G00001 AA39G00784 AA38G00064 AA53G00752
AA7G00099 AA53G00648 AA32G01190 AA90G00077 AA57G00341 AA40G00196 AA40G00223 AA118G00026 AA26G00780 AA52G00046 AA53G01428 AA29G00297 AA11G00105 AA87G00366 AA26G00602 AA39G00050 AA36G00059 AA39G00273 AA4G00122 AA81G00028 AA32G00572 AA60G00042 AA77G00014 AA70G00003 AA53G00660
AA575G00001 AA93G00081 AA24G00040 AA273G00003 AA32G00438 AA68G00018 AA6G00205 AA40G00476 AA18G00238 AA27G00008 AA26G00543 AA3G00086 AA32G00915 AA44G00289 AA26G00170 AA33G00224 AA53G00469 AA40G00424 AA144G00002 AA39G00454 AA20G00094 AA134G00022 AA5G00012 AA4G00282 AA10G00034
AA32G00876 AA61G00528 AA40G00031 AA8G00179 AA154G00006 AA33G00228 AA68G00046 AA61G00654 AA57G00286 AA43G00015 AA32G00420 AA119G00021 AA26G00415 AA53G00547 AA87G00138 AA32G00988 AA48G00036 AA19G00242 AA96G00080 AA16G00067 AA87G00270 AA40G00451 AA10G00393 AA6G00240 AA44G00489
AA8G00202 AA8G00161 AA20G00044 AA53G00442 AA32G00479 AA39G00083 AA76G00013 AA32G00892 AA32G00489 AA5G00275 AA93G00058 AA78G00029 AA120G00009 AA32G00448 AA39G00244 AA44G00309 AA60G00097 AA53G01027 AA3G00255 AA35G00063 AA326G00007 AA32G01210 AA31G00883 AA32G00433 AA10G00435
AA424G00001 AA53G00539 AA31G00884 AA32G00923 AA459G00008 AA109G00004 AA21G00428 AA39G00424 AA93G00248 AA53G00519 AA168G00022 AA96G00025 AA53G01090 AA93G00079 AA54G00083 AA1G00022 AA10G00076 AA32G00732 AA10G00151 AA3G00012 AA61G00454 AA37G00109 AA9G00060 AA159G00002 AA32G00824
AA40G00256 AA32G00648 AA30G00033 AA46G00118 AA72G00026 AA17G00025 AA90G00011 AA8G00271 AA32G00106 AA125G00007 AA33G00041 AA40G00624 AA39G00646 AA32G00369 AA6G00242 AA31G00600 AA120G00010 AA60G00289 AA32G00221 AA123G00139 AA32G00743 AA87G00329 AA32G00630 AA11G00042 AA18G00245
AA113G00003 AA40G00365 AA44G00429 AA25G00027 AA53G01202 AA19G00350 AA26G00293 AA23G00101 AA53G01276 AA28G00026 AA53G00798 AA575G00002 AA131G00003 AA40G00199 AA102G00106 AA39G00202 AA4G00009 AA9G00063 AA586G00001 AA53G01426 AA40G00209 AA93G00129 AA26G00607 AA39G00403 AA17G00100
AA47G00014 AA53G01310 AA39G00168 AA19G00049 AA40G00505 AA96G00133 AA29G00242 AA2G00169 AA26G00332 AA8G00162 AA11G00015 AA7G00030 AA118G00057 AA53G01365 AA31G00617 AA57G00400 AA67G00030 AA6G00215 AA17G00081 AA29G00086 AA61G00480 AA53G00728 AA38G00057 AA32G00580 AA21G00535
AA57G00513 AA53G00134 AA65G00158 AA61G00511 AA53G00217 AA60G00264 AA53G00567 AA21G00371 AA57G00209 AA57G00168 AA209G00001 AA9G00193 AA53G00395 AA40G00588 AA37G00139 AA62G00012 AA57G00257 AA31G00539 AA123G00020 AA263G00006 AA1080G00002 AA13G00084 AA5G00057 AA87G00379 AA24G00048
AA19G00225 AA33G00142 AA39G00778 AA39G00813 AA32G00664 AA3G00179 AA102G00235 AA19G00032 AA61G00360 AA20G00037 AA18G00209 AA53G00662 AA31G00654 AA49G00051 AA168G00039 AA39G00760 AA93G00211 AA378G00002 AA61G00278 AA27G00119 AA283G00005 AA62G00016 AA33G00011 AA32G00242 AA32G00894
AA6G00006 AA53G01040 AA4G00087 AA53G00828 AA10G00268 AA18G00190 AA32G00667 AA399G00002 AA77G00026 AA44G00554 AA27G00003 AA710G00002 AA96G00134 AA29G00225 AA8G00317 AA32G00224 AA33G00218 AA168G00001 AA18G00196 AA47G00006 AA43G00109 AA4G00078 AA87G00019 AA166G00004 AA5G00022
AA38G00005 AA31G00020 AA124G00009 AA22G00113 AA40G00269 AA33G00337 AA184G00007 AA31G00087 AA53G01203 AA23G00068 AA115G00002 AA93G00201 AA6G00078 AA23G00097 AA61G00606 AA48G00044 AA96G00101 AA39G00231 AA39G00652 AA3G00118 AA166G00007 AA38G00026 AA366G00001 AA40G00486 AA70G00011
AA15G00301 AA10G00006 AA54G00425 AA156G00006 AA54G00294 AA33G00255 AA31G00371 AA54G00012 AA39G00203 AA24G00001 AA58G00028 AA3G00064 AA32G00002 AA33G00135 AA53G00209 AA31G00049 AA31G00002 AA4G00277 AA19G00100 AA40G00310 AA123G00001 AA11G00050 AA34G00015 AA42G00006 AA53G00014
AA77G00006 AA44G00372 AA39G00002 AA44G00322 AA3G00321 AA33G00276 AA33G00179 AA32G00643 AA84G00007 AA4G00023 AA21G00316 AA157G00010 AA40G00317 AA102G00322 AA61G00510 AA30G00106 AA57G00514 AA106G00015 AA40G00551 AA69G00033 AA406G00003 AA26G00010 AA21G00264 AA37G00154 AA9G00042
AA5G00157 AA57G00355 AA2258G00001 AA332G00001 AA200G00002 AA54G00130 AA93G00189 AA39G00449 AA11G00047 AA79G00030 AA53G00135 AA53G00248 AA1141G00001 AA8G00040 AA12G00080 AA65G00127 AA39G00489 AA33G00233 AA106G00007 AA28G00030 AA430G00001 AA19G00426 AA308G00003 AA5G00209 AA9G00180
AA53G00521 AA3G00235 AA57G00263 AA19G00148 AA118G00061 AA228G00002 AA8G00234 AA53G00425 AA61G00688 AA33G00318 AA7G00061 AA30G00226 AA131G00056 AA32G00636 AA18G00144 AA15G00304 AA140G00014 AA6G00316 AA31G00737 AA112G00009 AA27G00017 AA61G00140 AA53G00219 AA19G00054 AA15G00300
AA96G00015 AA92G00005 AA27G00120 AA39G00169 AA1G00026 AA19G00330 AA11G00063 AA25G00126 AA32G00409 AA32G00722 AA198G00025 AA21G00026 AA60G00267 AA44G00152 AA56G00078 AA108G00011 AA19G00093 AA27G00205 AA423G00001 AA11G00078 AA32G00085 AA55G00022 AA39G00605 AA123G00065 AA5G00062
AA53G00366 AA33G00116 AA38G00045 AA69G00019 AA148G00002 AA54G00061 AA15G00067 AA32G00650 AA61G00516 AA41G00034 AA46G00079 AA512G00003 AA6G00093 AA8G00149 AA430G00002 AA2G00213 AA36G00056 AA26G00697 AA578G00001 AA60G00158 AA10G00187 AA96G00102 AA53G00786 AA33G00035 AA6G00105
AA57G00500 AA39G00180 AA39G00108 AA57G00215 AA996G00004 AA886G00002 AA17G00140 AA39G00009 AA18G00161 AA32G00637 AA134G00008 AA2G00182 AA53G00883 AA30G00003 AA58G00001 AA157G00005 AA132G00007 AA30G00360 AA33G00234 AA87G00105 AA31G00767 AA53G01326 AA114G00018 AA109G00007 AA18G00132
AA53G00557 AA6G00303 AA31G00146 AA61G00039 AA46G00042 AA57G00275 AA1G00080 AA57G00393 AA37G00130 AA39G00786 AA3G00149 AA39G00510 AA26G00716 AA40G00052 AA32G00860 AA65G00146 AA31G00195 AA40G00467 AA5G00171 AA40G00354 AA60G00170 AA30G00233 AA2G00013 AA54G00430 AA79G00031
AA5G00085 AA2236G00001 AA43G00008 AA44G00265 AA2G00005 AA26G00717 AA26G00438 AA40G00401 AA4G00011 AA61G00054 AA15G00120 AA43G00078 AA40G00053 AA27G00036 AA19G00204 AA74G00009 AA61G00170 AA214G00002 AA3G00104 AA31G00698 AA39G00769 AA69G00037 AA15G00005 AA44G00466 AA3G00091
AA11G00051 AA380G00002 AA31G00051 AA185G00003 AA273G00001 AA30G00255 AA96G00145 AA53G01140 AA17G00048 AA131G00047 AA68G00030 AA29G00004 AA24G00042 AA53G00415 AA32G00989 AA120G00003 AA57G00462 AA67G00017 AA53G01041 AA37G00157 AA44G00300 AA7G00064 AA31G00607 AA53G00767 AA20G00110
AA123G00082 AA123G00093 AA87G00043 AA44G00039 AA30G00353 AA26G00317 AA8G00287 AA11G00069 AA11G00030 AA40G00394 AA150G00001 AA10G00467 AA32G00192 AA46G00035 AA3G00004 AA29G00047 AA60G00101 AA231G00015 AA16G00138 AA39G00467 AA53G01126 AA21G00006 AA32G00611 AA40G00221 AA61G00502
AA26G00115 AA54G00327 AA7G00004 AA11G00057 AA65G00139 AA21G00488 AA26G00533 AA61G00023 AA8G00244 AA33G00338 AA21G00260 AA44G00439 AA44G00009 AA32G00725 AA105G00005 AA84G00004 AA40G00224 AA123G00165 AA29G00315 AA61G00172 AA64G00019 AA53G00830 AA23G00047 AA102G00306 AA129G00006
AA47G00010 AA11G00052 AA26G00026 AA104G00005 AA63G00010 AA39G00025 AA44G00708 AA21G00186 AA369G00004 AA37G00158 AA26G00018 AA124G00011 AA26G00535 AA10G00007 AA40G00236 AA21G00567 AA53G00345 AA53G00740 AA53G00566 AA8G00358 AA39G00486 AA26G00044 AA2G00111 AA40G00222 AA16G00005
AA31G00151 AA40G00629 AA62G00001 AA127G00008 AA228G00013 AA93G00023 AA40G00135 AA39G00095 AA30G00015 AA32G00286 AA39G00145 AA46G00121 AA61G00020 AA53G00842 AA26G00081 AA44G00663 AA5G00166 AA625G00002 AA54G00426 AA31G00320 AA32G00503 AA65G00324 AA80G00009 AA19G00459 AA29G00323
AA31G00567 AA24G00025 AA18G00020 AA95G00010 AA4G00077 AA22G00078 AA40G00109 AA89G00008 AA52G00045 AA93G00161 AA60G00135 AA46G00092 AA54G00337 AA33G00117 AA7G00015 AA10G00183 AA5G00035 AA113G00004 AA123G00017 AA53G00139 AA60G00045 AA33G00151 AA39G00811 AA37G00037 AA31G00114
AA53G00038 AA39G00757 AA141G00009 AA54G00341 AA32G00390 AA53G00136 AA60G00286 AA5G00189 AA214G00006 AA52G00036 AA30G00124 AA90G00005 AA21G00089 AA65G00359 AA33G00044 AA54G00296 AA61G00384 AA57G00445 AA40G00657 AA102G00273 AA41G00052 AA114G00022 AA57G00164 AA65G00022 AA57G00464
AA1G00025 AA44G00484 AA31G00647 AA168G00003 AA32G01157 AA39G00565 AA87G00071 AA60G00247 AA39G00711 AA39G00746 AA87G00057 AA53G01383 AA40G00552 AA61G00527 AA50G00008 AA117G00006 AA40G00659 AA2G00134 AA8G00003 AA10G00465 AA53G00937 AA753G00002 AA40G00208 AA19G00429 AA5G00261
AA30G00322 AA123G00005 AA10G00109 AA64G00025 AA39G00055 AA44G00472 AA26G00123 AA102G00328 AA22G00110 AA102G00016 AA219G00009 AA6G00248 AA83G00013 AA60G00016 AA228G00022 AA39G00212 AA13G00136 AA29G00165 AA748G00001 AA22G00099 AA21G00500 AA102G00325 AA53G00271 AA12G00170 AA20G00055
AA123G00128 AA32G00526 AA5G00197 AA32G00313 AA33G00013 AA4G00114 AA2G00076 AA39G00719
